Citric Acid Cycle in Mycobacterium hassiacum DSM 44199
Subsystem of EMBL GEMs Mycobacterium hassiacum DSM 44199, a genome-scale metabolic model of Mycobacterium hassiacum DSM 44199. It holds 12 reactions and 19 genes.
The model file names no subsystems; reactions are grouped by the subsystem or pathway that their identifiers have in BiGG, VMH, KEGG or MetaCyc, so a group may be only a fragment of its pathway.

- Coenzyme A + S Succinyldihydrolipoamide -> Succinyl-CoA + Dihydrolipoamide in the cytosol. Oxoglutarate dehydrogenase (dihydrolipoamide S-succinyltransferase) (EC 2.3.1.61), encoded by WP_005628288.1.
- ATP + Coenzyme A + Succinate <-> ADP + Phosphate + Succinyl-CoA in the cytosol. Succinyl-CoA synthetase (ADP-forming) (EC 6.2.1.5), encoded by WP_005629770.1 and WP_005629771.1.
- Fumarate + Menaquinol 8 -> Menaquinone 8 + Succinate in the cytosol. Fumarate reductase, encoded by (WP_005624034.1 and WP_005625734.1 and WP_018354366.1 and WP_081586629.1) or (WP_005624036.1 and WP_005625734.1 and WP_018354366.1 and WP_081586629.1) or (WP_005625734.1 and WP_018354365.1 and WP_018354366.1 and WP_081586629.1).
- 2-Demethylmenaquinol 8 + Fumarate -> 2-Demethylmenaquinone 8 + Succinate in the cytosol. Fumarate reductase (EC 1.3.99.1), encoded by (WP_005624034.1 and WP_005625734.1 and WP_018354366.1 and WP_081586629.1) or (WP_005624036.1 and WP_005625734.1 and WP_018354366.1 and WP_081586629.1) or (WP_005625734.1 and WP_018354365.1 and WP_018354366.1 and WP_081586629.1).
- Fumarate + H2O <-> L-Malate in the cytosol. Fumarase (EC 4.2.1.2), encoded by WP_005629510.1.
- L-Malate + Nicotinamide adenine dinucleotide <-> H+ + Nicotinamide adenine dinucleotide - reduced + Oxaloacetate in the cytosol. Malate dehydrogenase (EC 1.1.1.37), encoded by WP_005624503.1 or WP_005629299.1.
- Acetyl-CoA + H2O + Oxaloacetate -> Citrate + Coenzyme A + H+ in the cytosol. Citrate synthase (EC 2.3.3.3), encoded by WP_005630032.1 or WP_085977517.1.
- Citrate <-> Isocitrate in the cytosol. Aconitase (EC 4.2.1.3), encoded by WP_026213068.1.
- Isocitrate + Nicotinamide adenine dinucleotide phosphate <-> 2-Oxoglutarate + CO2 + Nicotinamide adenine dinucleotide phosphate - reduced in the cytosol. Isocitrate dehydrogenase (NADP) (EC 1.1.1.42), encoded by WP_005625716.1.
- 2-Oxoglutarate + H+ -> CO2 + Succinic semialdehyde in the cytosol. 2 oxoglutarate decarboxylase (EC 4.1.1.71), encoded by WP_026213107.1.
- Citrate -> Acetate + Oxaloacetate in the cytosol. Citrate lyase (EC 4.1.3.6), encoded by WP_018354687.1.
- Flavin adenine dinucleotide reduced + Fumarate -> Flavin adenine dinucleotide oxidized + Succinate in the cytosol. Succinate dehydrogenase (EC 1.3.5.1), encoded by WP_005625706.1 or (WP_005624034.1 and WP_005625734.1 and WP_018354366.1 and WP_081586629.1) or (WP_005624036.1 and WP_005625734.1 and WP_018354366.1 and WP_081586629.1) or (WP_005625734.1 and WP_018354365.1 and WP_018354366.1 and WP_081586629.1).

Genes: WP_026213068.1, WP_005628288.1, WP_018354687.1, WP_005630032.1, WP_085977517.1, WP_005624034.1, WP_005625734.1, WP_018354366.1, WP_081586629.1, WP_005624036.1, WP_018354365.1, WP_005629510.1, WP_005625716.1, WP_005624503.1, WP_005629299.1, WP_026213107.1, WP_005625706.1, WP_005629770.1, WP_005629771.1